# Protein modification > phosphorylation > CMGC protein kinase superfamily > CK-II protein kinase heterodimer > catalytic subunit alpha

Organism: Setaria viridis
Source: MapMan bin assignment (PLAZA 5.0)

Genes assigned to this bin (3):
- LOC117843595 (casein kinase II subunit alpha)
- LOC117836088 (casein kinase II subunit alpha-2)
- LOC117837925 (casein kinase II subunit alpha-2)

Identifier: 18.4.3.9.1
Parent bin: Protein modification > phosphorylation > CMGC protein kinase superfamily > CK-II protein kinase heterodimer
